Acetyl-CoA biosynthesis in Pseudomonas kuykendallii

Class: Metabolic intermediate biosynthesis. Proteins placed by automatic annotation (unreviewed entries).

Sub-pathway: acetyl-CoA from acetate
Step 1 of 2: acetate kinase (EC 2.7.2.1). Genes: ackA (SAMN05216287_1842, A0A1H2XB23)
  acetate + ATP = acetyl phosphate + ADP [RHEA:11352]
Step 2 of 2: phosphate acetyltransferase (EC 2.3.1.8). Genes: SAMN05216287_1841 (A0A1H2XAT7)
  acetyl-CoA + phosphate = acetyl phosphate + CoA [RHEA:19521]
